MapMan bin: Photosynthesis > photophosphorylation > linear electron flow > ferredoxin-NADP reductase (FNR) activity > FNR membrane-tethering > FNR-recruitment protein (TROL)
Species: Cucumis sativus
Database: MapMan bin assignment (MapMan store resource 536)
Identifier: 1.1.5.2.2.1
Parent bin: Photosynthesis > photophosphorylation > linear electron flow > ferredoxin-NADP reductase (FNR) activity > FNR membrane-tethering

Genes assigned to this bin (1):
- csav3_3g008160
